Chorismate biosynthesis in Helicobacter cetorum MIT 00-7128

Class: Metabolic intermediate biosynthesis. Proteins placed by automatic annotation (unreviewed entries).

Sub-pathway: chorismate from D-erythrose 4-phosphate and phosphoenolpyruvate
Step 2 of 7: 3-dehydroquinate synthase (EC 4.2.3.4). Genes: aroB (HCW_05615, I0EN66)
  7-phospho-2-dehydro-3-deoxy-D-arabino-heptonate = 3-dehydroquinate + phosphate [RHEA:21968]
Step 3 of 7: 3-dehydroquinate dehydratase (EC 4.2.1.10). Genes: aroQ (HCW_03575, I0EM25)
  3-dehydroquinate = 3-dehydroshikimate + H2O [RHEA:21096]
Step 4 of 7: shikimate dehydrogenase (NADP(+)) (EC 1.1.1.25). Genes: aroE (HCW_02195, I0ELA3)
  shikimate + NADP(+) = 3-dehydroshikimate + NADPH + H(+) [RHEA:17737]
Step 5 of 7: shikimate kinase (EC 2.7.1.71). Genes: aroK (HCW_02955, I0ELQ3)
  shikimate + ATP = 3-phosphoshikimate + ADP + H(+) [RHEA:13121]
Step 6 of 7: 3-phosphoshikimate 1-carboxyvinyltransferase (EC 2.5.1.19). Genes: aroA (HCW_07885, I0EPG5)
  3-phosphoshikimate + phosphoenolpyruvate = 5-O-(1-carboxyvinyl)-3-phosphoshikimate + phosphate [RHEA:21256]
Step 7 of 7: chorismate synthase (EC 4.2.3.5). Genes: aroC (HCW_05715, I0EN86)
  5-O-(1-carboxyvinyl)-3-phosphoshikimate = chorismate + phosphate [RHEA:21020]
